NAD Metabolism in Legionella birminghamensis CDC 1407 AL 14
Subsystem of EMBL GEMs Legionella birminghamensis CDC 1407 AL 14, a genome-scale metabolic model of Legionella birminghamensis CDC 1407 AL 14. It holds 4 reactions and 2 genes.
The model file names no subsystems; reactions are grouped by the subsystem or pathway that their identifiers have in BiGG, VMH, KEGG or MetaCyc, so a group may be only a fragment of its pathway.

- ATP + Deamino-NAD+ + L-Glutamine + H2O -> AMP + L-Glutamate + H+ + NAD+ + Diphosphate in the cytosol. Nicotinate-mononucleotide adenylyltransferase (EC 6.3.5.1), encoded by WP_058524649.1.
- H2O + NMN -> Phosphate + N Ribosylnicotinamide C11H15N2O5 in the cytosol. Nicotinamide ribonucleotide phosphohydrolase (EC 3.1.3.5), encoded by WP_058523810.1.
- ATP + Nicotinate D-ribonucleoside -> ADP + H+ + Nicotinate D-ribonucleotide in the cytosol. Nicotinate D-ribonucleotide synthase (ATP) (EC 2.7.1.173), encoded by WP_058523810.1.
- H2O + Nicotinate D-ribonucleotide -> Phosphate + Nicotinate D-ribonucleoside in the cytosol. 5'-nucleotidase (EC 3.1.3.5), no gene assigned.